Mismatch repair - Rugosibacter aromaticivorans
KEGG pathway rbu03430
Organism: Rugosibacter aromaticivorans (Prokaryotes > Bacteria > Betaproteobacteria > Rugosibacter)
Projected from a reference pathway through KEGG orthologs, so not all of it need apply to this organism.
Class: Genetic Information Processing > Replication and repair

DNA mismatch repair (MMR) is a highly conserved biological pathway that plays a key role in maintaining genomic stability. MMR corrects DNA mismatches generated during DNA replication, thereby preventing mutations from becoming permanent in dividing cells. MMR also suppresses homologous recombination and was recently shown to play a role in DNA damage signaling. Defects in MMR are associated with genome-wide instability, predisposition to certain types of cancer including HNPCC, resistance to certain chemotherapeutic agents, and abnormalities in meiosis and sterility in mammalian systems. The Escherichia coli MMR pathway has been extensively studied and is well characterized. In E. coli, the mismatch-activated MutS-MutL-ATP complex licenses MutH to incise the nearest unmethylated GATC sequence. UvrD and an exonuclease generate a gap. This gap is filled by pol III and DNA ligase. The GATC sites are then methylated by Dam. Several human MMR proteins have been identified based on their homology to E. coli MMR proteins. These include human homologs of MutS and MutL. Although E. coli MutS and MutL proteins are homodimers, human MutS and MutL homologs are heterodimers. The role of hemimethylated dGATC sites as a signal for strand discrimination is not conserved from E. coli to human. Human MMR is presumed to be nick-directed in vivo, and is thought to discriminate daughter and template strands using a strand-specific nick.

## Genes
* PG1C_03090: DNA mismatch repair protein MutS [K03555]
* mutL (PG1C_07270): DNA mismatch repair protein [K03572]
* PG1C_02460: DNA helicase [K03657; EC 5.6.2.4]
* PG1C_03835: hypothetical protein [K03602; EC 3.1.11.6]
* PG1C_07860: single-stranded DNA exonuclease [K07462; EC 3.1.-.-]
* PG1C_04735: single-stranded DNA-binding protein [K03111]
* PG1C_10560: single-stranded DNA-binding protein [K03111]
* dnaE (PG1C_12370): DNA polymerase III subunit alpha [K02337; EC 2.7.7.7]
* PG1C_00020: DNA polymerase III subunit beta [K02338; EC 2.7.7.7]
* PG1C_06960: hypothetical protein [K02343; EC 2.7.7.7]
* PG1C_11745: DNA polymerase III subunit delta [K02340; EC 2.7.7.7]
* PG1C_07560: hypothetical protein [K02341; EC 2.7.7.7]
* PG1C_05240: hypothetical protein [K02342; EC 2.7.7.7]
* PG1C_07200: DNA polymerase III subunit epsilon [K02342; EC 2.7.7.7]
* PG1C_03715: hypothetical protein [K02339; EC 2.7.7.7]
* ligA (PG1C_04495): NAD-dependent DNA ligase LigA [K01972; EC 6.5.1.2]
